Organism: Pseudomethylobacillus aquaticus. Proteins placed by automatic annotation (unreviewed entries).

Member: purine-nucleoside phosphorylase (EC 2.4.2.1). Genes: ED236_01525 (A0A3N0V5Z2)
  a purine D-ribonucleoside + phosphate = a purine nucleobase + alpha-D-ribose 1-phosphate [RHEA:19805]

Pathway: purine nucleoside salvage (purine metabolism) in Pseudomethylobacillus aquaticus.
